# Valine, leucine and isoleucine biosynthesis - Paraburkholderia phymatum
KEGG pathway bph00290
Organism: Paraburkholderia phymatum (Prokaryotes > Bacteria > Betaproteobacteria > Paraburkholderia)
The steps and any description are KEGG's general ones. This genome's genes are matched to them by orthology.
Class: Metabolism > Amino acid metabolism

Valine/isoleucine biosynthesis, pyruvate => valine / 2-oxobutanoate => isoleucine (module M00019, complete in this genome):
1) Pyruvate => (S)-2-Acetolactate. (S)-2-Acetolactate + CO2 <=> 2 Pyruvate (R00226, EC 2.2.1.6). Catalysed by acetolactate synthase I/II/III large subunit: Bphy_2022, Bphy_2084, Bphy_5007, Bphy_3016, Bphy_4239, Bphy_7490; acetolactate synthase I/III small subunit: Bphy_2021.
2) (S)-2-Acetolactate <=> 3-Hydroxy-3-methyl-2-oxobutanoic acid (R05071, EC 1.1.1.86). Catalysed by ketol-acid reductoisomerase: Bphy_2020.
3) 3-Hydroxy-3-methyl-2-oxobutanoic acid <=> (R)-2,3-Dihydroxy-3-methylbutanoate. (R)-2,3-Dihydroxy-3-methylbutanoate + NADP+ <=> 3-Hydroxy-3-methyl-2-oxobutanoic acid + NADPH + H+ (R04440, EC 1.1.1.86). Catalysed by ketol-acid reductoisomerase: Bphy_2020.
  Alternative to steps 2-3: (S)-2-Acetolactate => (R)-2,3-Dihydroxy-3-methylbutanoate. (R)-2,3-Dihydroxy-3-methylbutanoate + NADP+ <=> (S)-2-Acetolactate + NADPH + H+ (R04439, EC 1.1.1.86). Catalysed by ketol-acid reductoisomerase: Bphy_2020.
4) (R)-2,3-Dihydroxy-3-methylbutanoate => 3-Methyl-2-oxobutanoic acid. (R)-2,3-Dihydroxy-3-methylbutanoate <=> 3-Methyl-2-oxobutanoic acid + H2O (R04441, EC 4.2.1.9). Catalysed by dihydroxy-acid dehydratase: Bphy_2221, Bphy_5037.
5) 3-Methyl-2-oxobutanoic acid => L-Valine. L-Valine + 2-Oxoglutarate <=> 3-Methyl-2-oxobutanoic acid + L-Glutamate (R01214, EC 2.6.1.42). Catalysed by branched-chain amino acid aminotransferase: Bphy_0456.
6) New starting compound: 2-Oxobutanoate => (S)-2-Aceto-2-hydroxybutanoate. Pyruvate + 2-Oxobutanoate <=> (S)-2-Aceto-2-hydroxybutanoate + CO2 (R08648, EC 2.2.1.6). Catalysed by acetolactate synthase I/II/III large subunit: Bphy_2022, Bphy_2084, Bphy_5007, Bphy_3016, Bphy_4239, Bphy_7490; acetolactate synthase I/III small subunit: Bphy_2021.
7) (S)-2-Aceto-2-hydroxybutanoate <=> (R)-3-Hydroxy-3-methyl-2-oxopentanoate (R05069, EC 1.1.1.86). Catalysed by ketol-acid reductoisomerase: Bphy_2020.
8) (R)-3-Hydroxy-3-methyl-2-oxopentanoate <=> (R)-2,3-Dihydroxy-3-methylpentanoate. (R)-2,3-Dihydroxy-3-methylpentanoate + NADP+ <=> (R)-3-Hydroxy-3-methyl-2-oxopentanoate + NADPH + H+ (R05068, EC 1.1.1.86). Catalysed by ketol-acid reductoisomerase: Bphy_2020.
9) (R)-2,3-Dihydroxy-3-methylpentanoate => (S)-3-Methyl-2-oxopentanoic acid. (R)-2,3-Dihydroxy-3-methylpentanoate <=> (S)-3-Methyl-2-oxopentanoic acid + H2O (R05070, EC 4.2.1.9). Catalysed by dihydroxy-acid dehydratase: Bphy_2221, Bphy_5037.
10) (S)-3-Methyl-2-oxopentanoic acid => L-Isoleucine. L-Isoleucine + 2-Oxoglutarate <=> (S)-3-Methyl-2-oxopentanoic acid + L-Glutamate (R02199, EC 2.6.1.42). Catalysed by branched-chain amino acid aminotransferase: Bphy_0456.

Leucine biosynthesis, 2-oxoisovalerate => 2-oxoisocaproate (module M00432, complete in this genome):
1) 3-Methyl-2-oxobutanoic acid + Acetyl-CoA => alpha-Isopropylmalate. alpha-Isopropylmalate + CoA <=> Acetyl-CoA + 3-Methyl-2-oxobutanoic acid + H2O (R01213, EC 2.3.3.13). Catalysed by 2-isopropylmalate synthase: Bphy_0304, Bphy_2017.
2) alpha-Isopropylmalate <=> (2R,3S)-3-Isopropylmalate. alpha-Isopropylmalate <=> 2-Isopropylmaleate + H2O (R03968, EC 4.2.1.33). Catalysed by 3-isopropylmalate/(R)-2-methylmalate dehydratase large subunit: Bphy_4367, Bphy_6199; 3-isopropylmalate/(R)-2-methylmalate dehydratase small subunit: Bphy_4368. Then: (2R,3S)-3-Isopropylmalate <=> 2-Isopropylmaleate + H2O (R04001, EC 4.2.1.33). Catalysed by 3-isopropylmalate/(R)-2-methylmalate dehydratase large subunit: Bphy_4367, Bphy_6199; 3-isopropylmalate/(R)-2-methylmalate dehydratase small subunit: Bphy_4368.
3) (2R,3S)-3-Isopropylmalate => 4-Methyl-2-oxopentanoate. (2R,3S)-3-Isopropylmalate + NAD+ <=> (2S)-2-Isopropyl-3-oxosuccinate + NADH + H+ (R04426, EC 1.1.1.85). Catalysed by 3-isopropylmalate dehydrogenase: Bphy_4369. Then: 4-Methyl-2-oxopentanoate + CO2 <=> (2S)-2-Isopropyl-3-oxosuccinate (R01652). Non-enzymatic.

Isoleucine biosynthesis, pyruvate => 2-oxobutanoate (module M00535, partly present):
1) Pyruvate => (R)-2-Methylmalate. Reaction R07399. No gene is listed for this step.
2) (R)-2-Methylmalate => 2-Methylmaleate. (R)-2-Methylmalate <=> 2-Methylmaleate + H2O (R03896, EC 4.2.1.35). Catalysed by 3-isopropylmalate/(R)-2-methylmalate dehydratase large subunit: Bphy_4367, Bphy_6199; 3-isopropylmalate/(R)-2-methylmalate dehydratase small subunit: Bphy_4368.
3) 2-Methylmaleate => D-erythro-3-Methylmalate. 2-Methylmaleate + H2O <=> D-erythro-3-Methylmalate (R03898, EC 4.2.1.35). Catalysed by 3-isopropylmalate/(R)-2-methylmalate dehydratase large subunit: Bphy_4367, Bphy_6199; 3-isopropylmalate/(R)-2-methylmalate dehydratase small subunit: Bphy_4368.
4) D-erythro-3-Methylmalate => 2-Oxobutanoate. 2-Oxobutanoate + CO2 + NADH + H+ <=> D-erythro-3-Methylmalate + NAD+ (R00994, EC 1.1.1.85). Catalysed by 3-isopropylmalate dehydrogenase: Bphy_4369.

Further reactions:
  L-Threonine => 2-Oxobutanoate. L-Threonine <=> 2-Oxobutanoate + Ammonia (R00996, EC 4.3.1.19). Catalysed by threonine dehydratase: Bphy_0994, Bphy_3864, Bphy_0370; L-serine/L-threonine ammonia-lyase: Bphy_5448.
  3-Methyl-2-oxobutanoic acid <=> L-Valine. L-Valine + Pyruvate <=> 3-Methyl-2-oxobutanoic acid + L-Alanine (R01215, EC 2.6.1.66). Catalysed by alanine-synthesizing transaminase: Bphy_0930.
  3-Methyl-2-oxobutanoic acid => L-Valine. L-Valine + H2O + NAD+ <=> 3-Methyl-2-oxobutanoic acid + Ammonia + NADH + H+ (R01434, EC 1.4.1.9). Catalysed by leucine dehydrogenase: Bphy_3953.
  (S)-3-Methyl-2-oxopentanoic acid => L-Isoleucine. L-Isoleucine + NAD+ + H2O <=> (S)-3-Methyl-2-oxopentanoic acid + Ammonia + NADH + H+ (R02196, EC 1.4.1.9). Catalysed by leucine dehydrogenase: Bphy_3953.
  L-Leucine <=> 4-Methyl-2-oxopentanoate. L-Leucine + H2O + NAD+ <=> 4-Methyl-2-oxopentanoate + Ammonia + NADH + H+ (R01088, EC 1.4.1.9). Catalysed by leucine dehydrogenase: Bphy_3953.
  L-Leucine <=> 4-Methyl-2-oxopentanoate. L-Leucine + 2-Oxoglutarate <=> 4-Methyl-2-oxopentanoate + L-Glutamate (R01090, EC 2.6.1.42). Catalysed by branched-chain amino acid aminotransferase: Bphy_0456.

Compounds on the reference map, across all species:
Pyruvate; Acetyl-CoA; 2-Oxobutanoate; L-Leucine; 3-Methyl-2-oxobutanoic acid; L-Valine; L-Threonine; 4-Methyl-2-oxopentanoate; L-Isoleucine; (S)-3-Methyl-2-oxopentanoic acid; 2-Methylmaleate; alpha-Isopropylmalate; (R)-2-Methylmalate; 2-Isopropylmaleate; 3-Hydroxy-3-methyl-2-oxobutanoic acid; (2S)-2-Isopropyl-3-oxosuccinate; (R)-2,3-Dihydroxy-3-methylbutanoate; (2R,3S)-3-Isopropylmalate; (S)-2-Aceto-2-hydroxybutanoate; (R)-2,3-Dihydroxy-3-methylpentanoate; (S)-2-Acetolactate; D-erythro-3-Methylmalate; (R)-3-Hydroxy-3-methyl-2-oxopentanoate

Modules complete in this genome:
  Valine/isoleucine biosynthesis, pyruvate => valine / 2-oxobutanoate => isoleucine (M00019)
  Isoleucine biosynthesis, threonine => 2-oxobutanoate => isoleucine (M00570)
  Leucine biosynthesis, 2-oxoisovalerate => 2-oxoisocaproate (M00432)

Related pathways:
  Glycine, serine and threonine metabolism; Valine, leucine and isoleucine degradation; Pyruvate metabolism
